L-lysine degradation via saccharopine pathway in Phaeocystidibacter marisrubri

Class: Amino-acid degradation. Proteins placed by automatic annotation (unreviewed entries).

Sub-pathway: glutaryl-CoA from L-lysine
Step 6 of 6: dihydrolipoyllysine-residue succinyltransferase (EC 2.3.1.61). Genes: odhB (F8C82_14045, A0A6L3ZDA9)
  N(6)-[(R)-dihydrolipoyl]-L-lysyl-[protein] + succinyl-CoA = N(6)-[(R)-S(8)-succinyldihydrolipoyl]-L-lysyl-[protein] + CoA [RHEA:15213]
